# Pantothenate and CoA biosynthesis - Bacteroides thetaiotaomicron VPI-5482
KEGG pathway bth00770
Organism: Bacteroides thetaiotaomicron VPI-5482 (Prokaryotes > Bacteria > Bacteroidota > Bacteroides)
Genes are placed on KEGG's reference pathway by orthology. The organism may not use every step.
Class: Metabolism > Metabolism of cofactors and vitamins

Pantothenate biosynthesis, valine/L-aspartate => pantothenate (module M00119, complete in this genome)
Step 1: L-Valine <=> 3-Methyl-2-oxobutanoic acid. L-Valine + 2-Oxoglutarate <=> 3-Methyl-2-oxobutanoic acid + L-Glutamate (R01214, EC 2.6.1.42). Catalysed by branched-chain amino acid aminotransferase: BT_3892.
Step 2: 3-Methyl-2-oxobutanoic acid => 2-Dehydropantoate. 5,10-Methylenetetrahydrofolate + 3-Methyl-2-oxobutanoic acid + H2O <=> Tetrahydrofolate + 2-Dehydropantoate (R01226, EC 2.1.2.11). Catalysed by 3-methyl-2-oxobutanoate hydroxymethyltransferase: BT_0698.
Step 3: 2-Dehydropantoate <=> (R)-Pantoate. (R)-Pantoate + NADP+ <=> 2-Dehydropantoate + NADPH + H+ (R02472, EC 1.1.1.169). Catalysed by 2-dehydropantoate 2-reductase: BT_3117.
Step 4: New starting compound: L-Aspartate => beta-Alanine. L-Aspartate <=> beta-Alanine + CO2 (R00489, EC 4.1.1.11). Catalysed by aspartate 1-decarboxylase: BT_4309.
Step 5: (R)-Pantoate + beta-Alanine => Pantothenate. ATP + (R)-Pantoate + beta-Alanine <=> AMP + Diphosphate + Pantothenate (R02473, EC 6.3.2.1). Catalysed by pantoate--beta-alanine ligase: BT_4308.

Coenzyme A biosynthesis, pantothenate => CoA (module M00120, complete in this genome)
Step 1: Pantothenate => D-4'-Phosphopantothenate. ATP + Pantothenate <=> ADP + D-4'-Phosphopantothenate (R03018, EC 2.7.1.33). Catalysed by type III pantothenate kinase: BT_4366.
Step 2: D-4'-Phosphopantothenate => (R)-4'-Phosphopantothenoyl-L-cysteine. CTP + D-4'-Phosphopantothenate + L-Cysteine <=> CMP + Diphosphate + (R)-4'-Phosphopantothenoyl-L-cysteine (R04231, EC 6.3.2.5). Catalysed by phosphopantothenoylcysteine decarboxylase / phosphopantothenate---cysteine ligase: BT_1362.
Step 3: (R)-4'-Phosphopantothenoyl-L-cysteine => Pantetheine 4'-phosphate. (R)-4'-Phosphopantothenoyl-L-cysteine <=> Pantetheine 4'-phosphate + CO2 (R03269, EC 4.1.1.36). Catalysed by phosphopantothenoylcysteine decarboxylase / phosphopantothenate---cysteine ligase: BT_1362.
Step 4: Pantetheine 4'-phosphate <=> Dephospho-CoA. ATP + Pantetheine 4'-phosphate <=> Diphosphate + Dephospho-CoA (R03035, EC 2.7.7.3). Catalysed by pantetheine-phosphate adenylyltransferase: BT_3034.
Step 5: Dephospho-CoA => CoA. ATP + Dephospho-CoA <=> ADP + CoA (R00130, EC 2.7.1.24). Catalysed by dephospho-CoA kinase: BT_4594.

Further reactions
  Pyruvate => (S)-2-Acetolactate. (S)-2-Acetolactate + CO2 <=> 2 Pyruvate (R00226, EC 2.2.1.6). Catalysed by acetolactate synthase I/II/III large subunit: BT_2077; acetolactate synthase I/III small subunit: BT_2076.
  (S)-2-Acetolactate => (R)-2,3-Dihydroxy-3-methylbutanoate. (R)-2,3-Dihydroxy-3-methylbutanoate + NADP+ <=> (S)-2-Acetolactate + NADPH + H+ (R04439, EC 1.1.1.86). Catalysed by ketol-acid reductoisomerase: BT_2074.
  (R)-2,3-Dihydroxy-3-methylbutanoate => 3-Methyl-2-oxobutanoic acid. (R)-2,3-Dihydroxy-3-methylbutanoate <=> 3-Methyl-2-oxobutanoic acid + H2O (R04441, EC 4.2.1.9). Catalysed by dihydroxy-acid dehydratase: BT_2078.
  Pantetheine => Pantetheine 4'-phosphate. ATP + Pantetheine <=> ADP + Pantetheine 4'-phosphate (R02971, EC 2.7.1.33). Catalysed by type III pantothenate kinase: BT_4366.
  N-((R)-Pantothenoyl)-L-cysteine => (R)-4'-Phosphopantothenoyl-L-cysteine. ATP + N-((R)-Pantothenoyl)-L-cysteine <=> ADP + (R)-4'-Phosphopantothenoyl-L-cysteine (R04391, EC 2.7.1.33). Catalysed by type III pantothenate kinase: BT_4366.

Modules complete in this genome
  Valine/isoleucine biosynthesis, pyruvate => valine / 2-oxobutanoate => isoleucine (M00019)
  Pantothenate biosynthesis, valine/L-aspartate => pantothenate (M00119)
  Coenzyme A biosynthesis, pantothenate => CoA (M00120)
